N-acetylneuraminate degradation in Kitasatospora viridis

Class: Amino-sugar metabolism. Proteins placed by automatic annotation (unreviewed entries).

Sub-pathway: D-fructose 6-phosphate from N-acetylneuraminate
Step 5 of 5: glucosamine-6-phosphate deaminase (EC 3.5.99.6). Genes: nagB (FHX73_115337, A0A561UQ23)
  alpha-D-glucosamine 6-phosphate + H2O = beta-D-fructose 6-phosphate + NH4(+) [RHEA:12172]
